Organism: Physcomitrium patens
Source: MapMan bin assignment (MapMan store resource 542)

PP1-class complex (6):
pp3c7_26860v3.1, pp3c1_370v3.1, pp3c11_880v3.1, pp3c2_28710v3.1, pp3c1_38690v3.1, pp3c2_9120v3.1

PP2A-class complexes (30):
pp3c10_7960v3.1, pp3c11_26160v3.1, pp3c14_21060v3.1, pp3c14_22530v3.1, pp3c16_16120v3.1, pp3c16_17970v3.1, pp3c16_19120v3.1, pp3c17_15560v3.1, pp3c17_15690v3.1, pp3c17_21370v3.1, pp3c18_5350v3.1, pp3c19_12590v3.1, pp3c1_30380v3.1, pp3c1_38240v3.1, pp3c21_1300v3.1, pp3c21_15900v3.1, pp3c22_23110v3.1, pp3c23_6990v3.1, pp3c25_4390v3.1, pp3c25_7000v3.1, pp3c25_7010v3.1, pp3c26_14290v3.1, pp3c27_6310v3.1, pp3c2_11020v3.1, pp3c2_3780v3.1,
pp3c4_29410v3.1, pp3c6_29310v3.1, pp3c6_29317v3.1, pp3c6_6290v3.1, pp3c7_720v3.1

PP4-class complex (10):
pp3c12_11410v3.1, pp3c20_5600v3.1, pp3c24_5950v3.1, pp3c26_3230v3.1, pp3c3_34670v3.1, pp3c4_23450v3.1, pp3c4_6900v3.1, pp3c8_1590v3.1, pp3c8_1595v3.1, pp3c8_17660v3.1

PP5-class (2):
pp3c11_17000v3.1, pp3c7_11180v3.1

PP6-class (3):
pp3c11_22244v3.1, pp3c7_4490v3.1, pp3c11_22240v3.1

PP7-class (3):
pp3c15_19370v3.1, pp3c22_17230v3.1, pp3c9_19490v3.1

PPKL-class (5):
pp3c1_18520v3.1, pp3c6_29530v3.1, pp3c5_1890v3.1, pp3c1_18530v3.1, pp3c10_6900v3.1

Shewanella-like (4):
pp3c16_8100v3.1, pp3c16_8111v3.1, pp3c17_14050v3.1, pp3c25_5070v3.1

MapMan bin: Protein modification > phosphorylation > protein serine/threonine phosphatase superfamily > PPP Fe-Zn-dependent phosphatase families
Identifier: 18.4.25.1
Parent bin: Protein modification > phosphorylation > protein serine/threonine phosphatase superfamily
Child terms with annotated genes: Protein modification > phosphorylation > protein serine/threonine phosphatase superfamily > PPP Fe-Zn-dependent phosphatase families > PP1-class phosphatase complex (6); Protein modification > phosphorylation > protein serine/threonine phosphatase superfamily > PPP Fe-Zn-dependent phosphatase families > PP2A-class  phosphatase complexes (30); Protein modification > phosphorylation > protein serine/threonine phosphatase superfamily > PPP Fe-Zn-dependent phosphatase families > PP4-class phosphatase complex (10); Protein modification > phosphorylation > protein serine/threonine phosphatase superfamily > PPP Fe-Zn-dependent phosphatase families > PP5-class phosphatase (2); Protein modification > phosphorylation > protein serine/threonine phosphatase superfamily > PPP Fe-Zn-dependent phosphatase families > PP6-class phosphatase (3); Protein modification > phosphorylation > protein serine/threonine phosphatase superfamily > PPP Fe-Zn-dependent phosphatase families > PP7-class phosphatase (3); Protein modification > phosphorylation > protein serine/threonine phosphatase superfamily > PPP Fe-Zn-dependent phosphatase families > PPKL-class phosphatase (BSU/BSL) (5); Protein modification > phosphorylation > protein serine/threonine phosphatase superfamily > PPP Fe-Zn-dependent phosphatase families > Shewanella-like phosphatase (SLP) (4)
